FAD biosynthesis in Pasteurella bettyae CCUG 2042

Class: Cofactor biosynthesis. Proteins placed by automatic annotation (unreviewed entries).

Sub-pathway: FAD from FMN
Step 1 of 1: FAD synthase (EC 2.7.7.2); riboflavin kinase (EC 2.7.1.26). Genes: ribF (HMPREF1052_1438, I3DFI6)
  FMN + ATP + H(+) = FAD + diphosphate [RHEA:17237]
  riboflavin + ATP = FMN + ADP + H(+) [RHEA:14357]
